Organism: Hymenobacter nivis. Proteins placed by automatic annotation (unreviewed entries).

Sub-pathway: D-glyceraldehyde 3-phosphate and glycerone phosphate from D-glucose
Step 2 of 4: glucose-6-phosphate isomerase (EC 5.3.1.9). Genes: tal (DDQ68_05455, A0A2Z3GH40), tal (EAH73_16285, A0A502GQ11)
  alpha-D-glucose 6-phosphate = beta-D-fructose 6-phosphate [RHEA:11816]
Step 3 of 4: 6-phosphofructokinase (EC 2.7.1.11). Genes: pfkA (DDQ68_07795, A0A2Z3GN96), pfkA (EAH73_08550, A0A502GWT4)
  beta-D-fructose 6-phosphate + ATP = beta-D-fructose 1,6-bisphosphate + ADP + H(+) [RHEA:16109]
Step 4 of 4: fructose-bisphosphate aldolase (EC 4.1.2.13). Genes: fbaA (DDQ68_01625, A0A2Z3GHD0), DDQ68_03115 (A0A2Z3GLS7), EAH73_22605 (A0A502G794), EAH73_08295 (A0A502GY12)
  beta-D-fructose 1,6-bisphosphate = D-glyceraldehyde 3-phosphate + dihydroxyacetone phosphate [RHEA:14729]

Sub-pathway: D-glyceraldehyde 3-phosphate from glycerone phosphate
Step 1 of 1: triose-phosphate isomerase (EC 5.3.1.1). Genes: tpiA (DDQ68_18500, A0A2Z3GUB1), tpiA (EAH73_22275, A0A502G9X9), tpiA (EAH73_18925, A0A502GK93)
  D-glyceraldehyde 3-phosphate = dihydroxyacetone phosphate [RHEA:18585]

Sub-pathway: pyruvate from D-glyceraldehyde 3-phosphate
Step 2 of 5: phosphoglycerate kinase (EC 2.7.2.3). Genes: pgk (DDQ68_00405, A0A2Z3GGU9), pgk (EAH73_01140, A0A502HDY1)
  (2R)-3-phosphoglycerate + ATP = (2R)-3-phospho-glyceroyl phosphate + ADP [RHEA:14801]
Step 3 of 5: phosphoglycerate mutase (2,3-diphosphoglycerate-dependent) (EC 5.4.2.11); phosphoglycerate mutase (2,3-diphosphoglycerate-independent) (EC 5.4.2.12). Genes: gpmI (DDQ68_15810, A0A2Z3GNX9), gpmA (DDQ68_02735, A0A2Z3GQX6), gpmI (EAH73_17625, A0A502GKR6), gpmA (EAH73_11470, A0A502GXF6)
  (2R)-2-phosphoglycerate = (2R)-3-phosphoglycerate [RHEA:15901]
Step 4 of 5: phosphopyruvate hydratase (EC 4.2.1.11). Genes: eno (DDQ68_12610, A0A2Z3GMF3), eno (EAH73_05010, A0A502GXU5)
  (2R)-2-phosphoglycerate = phosphoenolpyruvate + H2O [RHEA:10164]
Step 5 of 5: pyruvate kinase (EC 2.7.1.40). Genes: pyk (DDQ68_19920, A0A2Z3GV10), pyk (EAH73_03590, A0A502HFF7)
  pyruvate + ATP = phosphoenolpyruvate + ADP + H(+) [RHEA:18157]

Pathway: glycolysis (carbohydrate degradation) in Hymenobacter nivis.
